Adenosylcobalamin biosynthesis in Photobacterium proteolyticum

Class: Cofactor biosynthesis. Proteins placed by automatic annotation (unreviewed entries).

Sub-pathway: cob(II)yrinate a,c-diamide from sirohydrochlorin (anaerobic route)
Step 6 of 10: cobalt-precorrin-5B (C(1))-methyltransferase (EC 2.1.1.195). Genes: cbiD (BIT28_15775, A0A1Q9GYY6)
  Co-precorrin-5B + S-adenosyl-L-methionine = Co-precorrin-6A + S-adenosyl-L-homocysteine [RHEA:26285]

Sub-pathway: adenosylcobalamin from cob(II)yrinate a,c-diamide
Step 2 of 7: corrinoid adenosyltransferase (EC 2.5.1.17). Genes: BIT28_13280 (A0A1Q9GKA9)
  2 cob(II)yrinate a,c diamide + reduced [electron-transfer flavoprotein] + 2 ATP = 2 adenosylcob(III)yrinate a,c-diamide + 2 triphosphate + oxidized [electron-transfer flavoprotein] + 3 H(+) [RHEA:11528]
  2 cob(II)alamin + reduced [electron-transfer flavoprotein] + 2 ATP = 2 adenosylcob(III)alamin + 2 triphosphate + oxidized [electron-transfer flavoprotein] + 3 H(+) [RHEA:28671]
Step 5 of 7: adenosylcobinamide-phosphate guanylyltransferase (EC 2.7.7.62); adenosylcobinamide kinase (EC 2.7.1.156). Genes: BIT28_02800 (A0A1Q9G9X0)
  adenosylcob(III)inamide phosphate + GTP + H(+) = adenosylcob(III)inamide-GDP + diphosphate [RHEA:22712]
  adenosylcob(III)inamide + ATP = adenosylcob(III)inamide phosphate + ADP + H(+) [RHEA:15769]
  adenosylcob(III)inamide + GTP = adenosylcob(III)inamide phosphate + GDP + H(+) [RHEA:15765]
Step 7 of 7: adenosylcobinamide-GDP ribazoletransferase (EC 2.7.8.26). Genes: cobS (BIT28_13275, A0A1Q9GKC9)
  alpha-ribazole + adenosylcob(III)inamide-GDP = adenosylcob(III)alamin + GMP + H(+) [RHEA:16049]
  alpha-ribazole 5'-phosphate + adenosylcob(III)inamide-GDP = adenosylcob(III)alamin 5'-phosphate + GMP + H(+) [RHEA:23560]

Sub-pathway: precorrin-2 from uroporphyrinogen III
Step 1 of 1: uroporphyrinogen-III C-methyltransferase (EC 2.1.1.107); precorrin-2 dehydrogenase (EC 1.3.1.76); sirohydrochlorin ferrochelatase (EC 4.99.1.4). Genes: cysG (BIT28_16575, A0A1Q9G7Q5)
  uroporphyrinogen III + 2 S-adenosyl-L-methionine = precorrin-2 + 2 S-adenosyl-L-homocysteine + H(+) [RHEA:32459]
  precorrin-2 + NAD(+) = sirohydrochlorin + NADH + 2 H(+) [RHEA:15613]
  siroheme + 2 H(+) = sirohydrochlorin + Fe(2+) [RHEA:24360]

Not placed at a step:
Member: threonine-phosphate decarboxylase (EC 4.1.1.81). Genes: BIT28_15825 (A0A1Q9GYZ9)
  O-phospho-L-threonine + H(+) = (R)-1-aminopropan-2-yl phosphate + CO2 [RHEA:11492]
Other members. Genes: cobQ (BIT28_02810, A0A1Q9G9U8), BIT28_01595 (A0A1Q9GXR8), cobD (BIT28_15820, A0A1Q9GYW2), BIT28_15810 (A0A1Q9GYW4), BIT28_15805 (A0A1Q9GZ05), BIT28_15790 (A0A1Q9GZ06), BIT28_15785 (A0A1Q9GZA0), BIT28_15780 (A0A1Q9GZC6)
